L-proline degradation into L-glutamate in Intestinirhabdus alba

Class: Amino-acid degradation. Proteins placed by automatic annotation (unreviewed entries).

Sub-pathway: L-glutamate from L-proline
Step 2 of 2: L-glutamate gamma-semialdehyde dehydrogenase (EC 1.2.1.88); proline dehydrogenase (EC 1.5.5.2). Genes: putA (GJV78_10135, A0A6L6INL1)
  L-glutamate 5-semialdehyde + NAD(+) + H2O = L-glutamate + NADH + 2 H(+) [RHEA:30235]
  L-proline + a quinone = (S)-1-pyrroline-5-carboxylate + a quinol + H(+) [RHEA:23784]
